EMBL GEMs Clostridium thermobutyricum DSM 4928: Citric Acid Cycle
Organism: Clostridium thermobutyricum DSM 4928
7 reactions and 8 genes.
The model file names no subsystems; reactions are grouped by the subsystem or pathway that their identifiers have in BiGG, VMH, KEGG or MetaCyc, so a group may be only a fragment of its pathway.

1. Aconitase (ACONT), EC 4.2.1.3
   Citrate <=> Isocitrate  (cytosol)
   Genes: WP_080023560.1

2. Aconitase (half-reaction B, Isocitrate hydro-lyase) (ACONTb), EC 4.2.1.3
   Cis-Aconitate + H2O <=> Isocitrate  (cytosol)
   Genes: WP_080021726.1 or WP_080023560.1

3. Isocitrate dehydrogenase (NADP) (ICDHyr), EC 1.1.1.42
   Isocitrate + Nicotinamide adenine dinucleotide phosphate <=> 2-Oxoglutarate + CO2 + Nicotinamide adenine dinucleotide phosphate - reduced  (cytosol)
   Genes: WP_080021914.1

4. Aconitase (half-reaction A, Citrate hydro-lyase) (ACONTa), EC 4.2.1.3
   Citrate <=> Cis-Aconitate + H2O  (cytosol)
   Genes: WP_080021726.1 or WP_080023560.1

5. Citrate lyase (CITL), EC 4.1.3.6
   Citrate => Acetate + Oxaloacetate  (cytosol)
   Genes: WP_002596731.1 and WP_080023093.1 and WP_080023229.1

6. Fumarase (FUM), EC 4.2.1.2
   Fumarate + H2O <=> L-Malate  (cytosol)
   Genes: WP_080023806.1 and WP_080023807.1

7. Succinyl-CoA synthetase (ADP-forming) (SUCOAS), EC 6.2.1.5
   ATP + Coenzyme A + Succinate <=> ADP + Phosphate + Succinyl-CoA  (cytosol)